Organism: Miscanthus sinensis
Source: MapMan bin assignment (PLAZA 5.0)

Class I interference-sensitive pathway (27):
MisinT483700, Misin18G180300, Misin12G101300, Misin19G157100, Misin16G189100, Misin03G257900, Misin11G114600, Misin04G048800, Misin12G101200, Misin17G261000, Misin07G407800, Misin04G272300, Misin06G136100, Misin07G105900, Misin06G353800, Misin12G101400, Misin08G099900, Misin05G146200, Misin14G054800, Misin18G063800, Misin07G424800, Misin12G119900, Misin18G064500, Misin16G256700, Misin08G201400,
Misin17G189100, Misin03G264000

Class II interference-insensitive pathway (20):
Misin08G007000, Misin05G394500, Misin04G353900, Misin07G009900, Misin12G249600, Misin05G394600, Misin03G244500, Misin04G252100, Misin18G182500, Misin07G198400, Misin11G236200, Misin03G012600, Misin04G030900, MisinT552000, Misin06G404400, Misin06G404300, Misin18G081300, Misin19G059000, MisinT341600, Misin03G330800

RTR Holliday junction dissolution complex (7):
Misin01G471000, Misin02G124200, Misin02G465200, Misin07G033900, Misin08G032300, Misin11G051500, Misin12G057800

FANCM-MHF DNA remodeling complex (11):
Misin03G306700, Misin08G068900, Misin09G051200, Misin10G048400, Misin11G057900, Misin11G116500, Misin12G062000, Misin12G125600, Misin12G125800, Misin14G134300, Misin14G135200

FIGL1-FLIP regulator complex (2):
Misin01G484500, Misin02G478000

MapMan bin: Cell cycle organisation > mitosis and meiosis > meiotic recombination > meiotic crossover
Identifier: 13.3.5.5
Parent bin: Cell cycle organisation > mitosis and meiosis > meiotic recombination
Child terms with annotated genes: Cell cycle organisation > mitosis and meiosis > meiotic recombination > meiotic crossover > class I interference-sensitive crossover pathway (27); Cell cycle organisation > mitosis and meiosis > meiotic recombination > meiotic crossover > class II interference-insensitive crossover pathway (20); Cell cycle organisation > mitosis and meiosis > meiotic recombination > meiotic crossover > RTR Holliday junction dissolution complex (7); Cell cycle organisation > mitosis and meiosis > meiotic recombination > meiotic crossover > FANCM-MHF DNA remodeling complex (11); Cell cycle organisation > mitosis and meiosis > meiotic recombination > meiotic crossover > FIGL1-FLIP meiotic crossover regulator complex (2)
